GLIS1
Organism: Homo sapiens
Evidence: text mining, prediction, high-throughput screens or automatic expansion of pathway diagrams; not curated as such by hand
Identifier: Q8NBF1
Protein name: Zinc finger protein GLIS1

Text-mined or predicted regulation:
- GLI1 (Transcription activator GLI1) induces transcription of GLIS1 [GEREDB; PMID 12385751]
- TAL1 (T-cell acute lymphocytic leukemia protein 1) regulates transcription of GLIS1 [PAZAR, DoRothEA confidence D; PMID 21795385]
- Transcription factors without a cited paper, each regulates transcription of GLIS1: CEBPA, CTCF, E2F1, EGR1, ESR1, ETS1, FOXA1, GATA3, MITF, SOX2, STAT1, TFAP2C, ZNF263 [PAZAR, DoRothEA confidence D]; FOS [HOCOMOCO, PAZAR, DoRothEA confidence C]; MBD2 [ReMap, DoRothEA confidence D]